Pentose phosphate pathway in Modestobacter italicus

Class: Carbohydrate degradation. Proteins placed by automatic annotation (unreviewed entries).

Sub-pathway: D-glyceraldehyde 3-phosphate and beta-D-fructose 6-phosphate from D-ribose 5-phosphate and D-xylulose 5-phosphate (non-oxidative stage)
Step 2 of 3: transaldolase (EC 2.2.1.2). Genes: tal (MODMU_3620, I4F067)
  D-sedoheptulose 7-phosphate + D-glyceraldehyde 3-phosphate = D-erythrose 4-phosphate + beta-D-fructose 6-phosphate [RHEA:17053]

Sub-pathway: D-ribulose 5-phosphate from D-glucose 6-phosphate (oxidative stage)
Step 1 of 3: glucose-6-phosphate dehydrogenase (NADP(+)) (EC 1.1.1.49); glucose-6-phosphate dehydrogenase [NAD(P)(+)] (EC 1.1.1.363). Genes: zwf (MODMU_0821, I4ESA9), zwf (MODMU_3621, I4F068)
  D-glucose 6-phosphate + NADP(+) = 6-phospho-D-glucono-1,5-lactone + NADPH + H(+) [RHEA:15841]
Step 2 of 3: 6-phosphogluconolactonase (EC 3.1.1.31). Genes: pgl (MODMU_3623, I4F070)
  6-phospho-D-glucono-1,5-lactone + H2O = 6-phospho-D-gluconate + H(+) [RHEA:12556]
Step 3 of 3: phosphogluconate dehydrogenase (NADP(+)-dependent, decarboxylating) (EC 1.1.1.44). Genes: gnd (MODMU_1399, I4ETY5)
  6-phospho-D-gluconate + NADP(+) = D-ribulose 5-phosphate + CO2 + NADPH [RHEA:10116]
